Organism: Croceitalea dokdonensis DOKDO 023. Proteins placed by automatic annotation (unreviewed entries).

Sub-pathway: 5-aminolevulinate from L-glutamyl-tRNA(Glu)
Step 1 of 2: glutamyl-tRNA reductase (EC 1.2.1.70). Genes: hemA (I595_3065, A0A0P7A3Q5)
  (S)-4-amino-5-oxopentanoate + tRNA(Glu) + NADP(+) = L-glutamyl-tRNA(Glu) + NADPH + H(+) [RHEA:12344]
Step 2 of 2: glutamate-1-semialdehyde 2,1-aminomutase (EC 5.4.3.8). Genes: hemL (I595_2418, A0A0P7AD68)
  (S)-4-amino-5-oxopentanoate = 5-aminolevulinate [RHEA:14265]

Sub-pathway: coproporphyrinogen-III from 5-aminolevulinate
Step 1 of 4: porphobilinogen synthase (EC 4.2.1.24). Genes: I595_3055 (A0A0N8H3N6)
  2 5-aminolevulinate = porphobilinogen + 2 H2O + H(+) [RHEA:24064]
Step 4 of 4: uroporphyrinogen decarboxylase (EC 4.1.1.37). Genes: hemE (I595_3062, A0A0P7ASZ4)
  uroporphyrinogen III + 4 H(+) = coproporphyrinogen III + 4 CO2 [RHEA:19865]

Sub-pathway: protoporphyrinogen-IX from coproporphyrinogen-III (AdoMet route)
Step 1 of 1: coproporphyrinogen dehydrogenase (EC 1.3.98.3). Genes: I595_2537 (A0A0P7B067)
  coproporphyrinogen III + 2 S-adenosyl-L-methionine = protoporphyrinogen IX + 2 5'-deoxyadenosine + 2 L-methionine + 2 CO2 [RHEA:15425]

Sub-pathway: protoporphyrin-IX from protoporphyrinogen-IX
Step 1 of 1. Genes: I595_1568 (A0A0P7AZF3)
  protoporphyrinogen IX + 3 A = protoporphyrin IX + 3 AH2 [RHEA:62000]

Pathway: protoporphyrin-IX biosynthesis (porphyrin-containing compound metabolism) in Croceitalea dokdonensis DOKDO 023.
